A KEGG organism pathway
Organism: Rhodococcus sacchari (Prokaryotes > Bacteria > Actinomycetota > Rhodococcus)
Projected from a reference pathway through KEGG orthologs, so not all of it need apply to this organism.
Only part of this genome's gene assignments is listed here.

## Reactions
* UDP-N-acetyl-alpha-D-glucosamine => UDP-N-acetyl-3-(1-carboxyvinyl)-D-glucosamine. Phosphoenolpyruvate + UDP-N-acetyl-alpha-D-glucosamine <=> UDP-N-acetyl-3-(1-carboxyvinyl)-D-glucosamine + Orthophosphate (R00660, EC 2.5.1.7). Catalysed by UDP-N-acetylglucosamine 1-carboxyvinyltransferase: murA (OED52_07425).
* UDP-N-acetylmuramate => UDP-N-acetylmuramoyl-L-alanine. ATP + UDP-N-acetylmuramate + L-Alanine <=> ADP + Orthophosphate + UDP-N-acetylmuramoyl-L-alanine (R03193, EC 6.3.2.8). Catalysed by UDP-N-acetylmuramate--alanine ligase: murC (OED52_12175).
* UDP-N-acetylmuramoyl-L-alanine => UDP-N-acetylmuramoyl-L-alanyl-D-glutamate. ATP + UDP-N-acetylmuramoyl-L-alanine + D-Glutamate <=> ADP + Orthophosphate + UDP-N-acetylmuramoyl-L-alanyl-D-glutamate (R02783, EC 6.3.2.9). Catalysed by UDP-N-acetylmuramoylalanine--D-glutamate ligase: murD (OED52_12190).
* UDPMurNAc(oyl-L-Ala-D-gamma-Glu-L-Lys-D-Ala-D-Ala) + di-trans,poly-cis-Undecaprenyl phosphate => MurAc(oyl-L-Ala-D-gamma-Glu-L-Lys-D-Ala-D-Ala)-diphospho-undecaprenol. UDPMurNAc(oyl-L-Ala-D-gamma-Glu-L-Lys-D-Ala-D-Ala) + di-trans,poly-cis-Undecaprenyl phosphate <=> UMP + MurAc(oyl-L-Ala-D-gamma-Glu-L-Lys-D-Ala-D-Ala)-diphospho-undecaprenol (R05629, EC 2.7.8.13). Catalysed by phospho-N-acetylmuramoyl-pentapeptide-transferase: mraY (OED52_12195).
* MurAc(oyl-L-Ala-D-gamma-Glu-L-Lys-D-Ala-D-Ala)-diphospho-undecaprenol => Undecaprenyl-diphospho-N-acetylmuramoyl-(N-acetylglucosamine)-L-alanyl-gamma-D-glutamyl-L-lysyl-D-alanyl-D-alanine. MurAc(oyl-L-Ala-D-gamma-Glu-L-Lys-D-Ala-D-Ala)-diphospho-undecaprenol + UDP-N-acetyl-alpha-D-glucosamine <=> Undecaprenyl-diphospho-N-acetylmuramoyl-(N-acetylglucosamine)-L-alanyl-gamma-D-glutamyl-L-lysyl-D-alanyl-D-alanine + UDP (R05662, EC 2.4.1.227). Catalysed by UDP-N-acetylglucosamine--N-acetylmuramyl-(pentapeptide) pyrophosphoryl-undecaprenol N-acetylglucosamine transferase: murG (OED52_12180).
* UDP-N-acetylmuramoyl-L-alanyl-D-glutamyl-6-carboxy-L-lysyl-D-alanyl-D-alanine + di-trans,poly-cis-Undecaprenyl phosphate => Undecaprenyl-diphospho-N-acetylmuramoyl-L-alanyl-D-glutamyl-meso-2,6-diaminopimeloyl-D-alanyl-D-alanine. UDP-N-acetylmuramoyl-L-alanyl-D-glutamyl-6-carboxy-L-lysyl-D-alanyl-D-alanine + di-trans,poly-cis-Undecaprenyl phosphate <=> UMP + Undecaprenyl-diphospho-N-acetylmuramoyl-L-alanyl-D-glutamyl-meso-2,6-diaminopimeloyl-D-alanyl-D-alanine (R05630, EC 2.7.8.13). Catalysed by phospho-N-acetylmuramoyl-pentapeptide-transferase: mraY.
* Undecaprenyl-diphospho-N-acetylmuramoyl-L-alanyl-D-glutamyl-meso-2,6-diaminopimeloyl-D-alanyl-D-alanine => Undecaprenyl-diphospho-N-acetylmuramoyl-(N-acetylglucosamine)-L-alanyl-D-glutamyl-meso-2,6-diaminopimeloyl-D-alanyl-D-alanine. Undecaprenyl-diphospho-N-acetylmuramoyl-L-alanyl-D-glutamyl-meso-2,6-diaminopimeloyl-D-alanyl-D-alanine + UDP-N-acetyl-alpha-D-glucosamine <=> Undecaprenyl-diphospho-N-acetylmuramoyl-(N-acetylglucosamine)-L-alanyl-D-glutamyl-meso-2,6-diaminopimeloyl-D-alanyl-D-alanine + UDP (R05032, EC 2.4.1.227). Catalysed by UDP-N-acetylglucosamine--N-acetylmuramyl-(pentapeptide) pyrophosphoryl-undecaprenol N-acetylglucosamine transferase: murG.
* D-Alanine <=> D-Alanyl-D-alanine. ATP + 2 D-Alanine <=> ADP + Orthophosphate + D-Alanyl-D-alanine (R01150, EC 6.3.2.4). Catalysed by D-alanine-D-alanine ligase: OED52_13025.

Name of this pathway: Peptidoglycan biosynthesis - Rhodococcus sacchari
KEGG pathway rsf00550
Class: Metabolism > Glycan biosynthesis and metabolism

Peptidoglycan is a macromolecule made of long aminosugar strands cross-linked by short peptides. It forms the cell wall in bacteria surrounding the cytoplasmic membrane. The glycan strands are typically comprised of repeating N-acetylglucosamine (GlcNAc) and N-acetylmuramic acid (MurNAc) disaccharides. Each MurNAc is linked to a peptide of three to five amino acid residues. Disaccharide subunits are first assembled on the cytoplasmic side of the bacterial membrane on a polyisoprenoid anchor (lipid I and II). Polymerization of disaccharide subunits by transglycosylases and cross-linking of glycan strands by transpeptidases occur on the other side of the membrane. Bacterial cell wall biosynthesis inhibitors form a major class of antibiotics.
